N-acetylneuraminate metabolism in Chloropsis cyanopogon

Class: Amino-sugar metabolism. Proteins placed by automatic annotation (unreviewed entries).

Member: N-acylneuraminate cytidylyltransferase (EC 2.7.7.43). Genes: Cmas (CHLCYA_R05817, A0A852ALP9)
  an N-acylneuraminate + CTP = a CMP-N-acyl-beta-neuraminate + diphosphate [RHEA:11344]
